Organism: Rattus norvegicus (translated from human by orthology)
Evidence: text mining, prediction, high-throughput screens or automatic expansion of pathway diagrams; not curated as such by hand

Text-mined or predicted regulation:
1. Transcription factors without a cited paper, each regulates transcription of [this gene product]: A6HTZ6, A6JL60, Atf3, Nr3c1 [ENCODE-proximal]; Brf2 [ReMap, DoRothEA confidence D]; Esr1, Foxp1 [PAZAR, DoRothEA confidence D]; Ets1 [HOCOMOCO, PAZAR, DoRothEA confidence C]

Target: Eif2b1
Identifier: A0A0U1RRZ2